Regulon: Sobic.005G087600 targets (part 2 of 3)
Species: Sorghum bicolor
Database: PlantRegMap
Method: promoter scan with the factor's binding motif, no further support

Genes with the motif in their promoter, continued:
Sobic.003G192701, Sobic.004G180200, Sobic.004G223900, Sobic.001G341700, Sobic.003G169800, Sobic.004G077900, Sobic.007G120401, Sobic.001G166750, Sobic.008G112300, Sobic.002G191300, Sobic.003G061600, Sobic.004G102301, Sobic.005G041100, Sobic.010G109600, Sobic.008G111500, Sobic.007G220033, Sobic.002G084500, Sobic.001G062200, Sobic.004G057800, Sobic.008G170600, Sobic.004G156800, Sobic.008G131000, Sobic.006G138500, Sobic.001G341300, Sobic.004G123400,
Sobic.005G069166, Sobic.009G222900, Sobic.005G101700, Sobic.010G274300, Sobic.008G120132, Sobic.009G145000, Sobic.009G179900, Sobic.001G538425, Sobic.008G177100, Sobic.007G197600, Sobic.002G271800, Sobic.009G227300, Sobic.003G213500, Sobic.009G021050, Sobic.007G097000, Sobic.009G140400, Sobic.010G237800, Sobic.003G023500, Sobic.001G384000, Sobic.001G515000, Sobic.010G195600, Sobic.008G045450, Sobic.K043400, Sobic.002G255200, Sobic.002G077700,
Sobic.004G006200, Sobic.009G013700, Sobic.009G217600, Sobic.002G265600, Sobic.002G013200, Sobic.007G207600, Sobic.002G191450, Sobic.004G324800, Sobic.002G114700, Sobic.002G201100, Sobic.006G034300, Sobic.002G302200, Sobic.010G152800, Sobic.007G101100, Sobic.002G005000, Sobic.001G101000, Sobic.002G280700, Sobic.008G114300, Sobic.002G179800, Sobic.010G223100, Sobic.008G152100, Sobic.004G067200, Sobic.001G376332, Sobic.010G155901, Sobic.002G199400,
Sobic.001G435000, Sobic.002G019900, Sobic.007G158200, Sobic.006G152500, Sobic.006G039900, Sobic.004G251701, Sobic.001G460500, Sobic.010G209400, Sobic.005G089000, Sobic.010G170800, Sobic.007G013500, Sobic.001G269650, Sobic.005G102451, Sobic.002G411800, Sobic.001G340100, Sobic.009G066200, Sobic.010G184400, Sobic.003G109000, Sobic.002G343300, Sobic.001G165801, Sobic.003G089650, Sobic.009G012550, Sobic.009G041600, Sobic.006G232200, Sobic.008G140000,
Sobic.008G002500, Sobic.005G165032, Sobic.001G148700, Sobic.001G202900, Sobic.002G285001, Sobic.007G218550, Sobic.004G167100, Sobic.007G154200, Sobic.001G451100, Sobic.006G033900, Sobic.008G095100, Sobic.005G012600, Sobic.001G424066, Sobic.003G245000, Sobic.004G262600, Sobic.K002400, Sobic.008G097966, Sobic.002G016000, Sobic.002G249300, Sobic.002G363901, Sobic.004G052700, Sobic.005G152300, Sobic.010G248000, Sobic.002G048001, Sobic.008G178901,
Sobic.004G025100, Sobic.009G150400, Sobic.002G316200, Sobic.001G387200, Sobic.005G156800, Sobic.001G129800, Sobic.005G187400, Sobic.001G088500, Sobic.004G330600, Sobic.003G109700, Sobic.002G105700, Sobic.001G128200, Sobic.001G479500, Sobic.003G208900, Sobic.005G211600, Sobic.001G261428, Sobic.009G102200, Sobic.007G054000, Sobic.009G019800, Sobic.010G226800, Sobic.004G046600, Sobic.009G066400, Sobic.002G042900, Sobic.007G158400, Sobic.005G029900,
Sobic.001G235400, Sobic.001G264901, Sobic.004G052000, Sobic.004G274000, Sobic.009G052500, Sobic.008G116000, Sobic.004G026900, Sobic.010G077250, Sobic.001G070900, Sobic.002G092600, Sobic.002G243100, Sobic.010G051900, Sobic.006G023000, Sobic.003G350900, Sobic.009G164000, Sobic.009G245900, Sobic.002G054400, Sobic.008G002300, Sobic.010G040200, Sobic.009G172000, Sobic.002G113300, Sobic.003G063200, Sobic.002G227500, Sobic.008G111000, Sobic.001G334001,
Sobic.010G080550, Sobic.008G109500, Sobic.002G191400, Sobic.001G346800, Sobic.010G196200, Sobic.007G199200, Sobic.003G247800, Sobic.005G207800, Sobic.002G012350, Sobic.007G194000, Sobic.001G293500, Sobic.002G188700, Sobic.001G149201, Sobic.010G043300, Sobic.001G035900, Sobic.002G283000, Sobic.009G192600, Sobic.001G172300, Sobic.007G102150, Sobic.001G453100, Sobic.004G126500, Sobic.009G167400, Sobic.003G445000, Sobic.006G271200, Sobic.010G232300,
Sobic.005G074000, Sobic.009G102250, Sobic.001G523500, Sobic.009G138700, Sobic.003G243700, Sobic.010G265100, Sobic.004G012900, Sobic.009G044200, Sobic.003G233400, Sobic.006G086600, Sobic.002G108500, Sobic.005G167400, Sobic.005G023000, Sobic.001G139001, Sobic.003G433600, Sobic.008G118700, Sobic.007G009700, Sobic.003G045800, Sobic.004G168000, Sobic.001G447100, Sobic.001G058200, Sobic.010G261300, Sobic.001G241300, Sobic.007G048600, Sobic.001G289000,
Sobic.008G053000, Sobic.008G085300, Sobic.008G055200, Sobic.002G166700, Sobic.002G286632, Sobic.002G175800, Sobic.003G234800, Sobic.002G309100, Sobic.010G194001, Sobic.003G205600, Sobic.002G394466, Sobic.002G075300, Sobic.004G108001, Sobic.001G345300, Sobic.005G108801, Sobic.007G165400, Sobic.001G236050, Sobic.002G051200, Sobic.001G067500, Sobic.001G184000, Sobic.003G013800, Sobic.001G376501, Sobic.006G000700, Sobic.005G090300, Sobic.002G031900,
Sobic.008G023100, Sobic.006G099501, Sobic.006G084600, Sobic.004G133800, Sobic.010G084400, Sobic.001G527700, Sobic.004G015550, Sobic.001G376200, Sobic.001G111600, Sobic.008G154900, Sobic.002G234800, Sobic.005G102750, Sobic.007G121400, Sobic.006G045200, Sobic.006G119800, Sobic.009G062900, Sobic.003G425200, Sobic.008G088875, Sobic.003G089400, Sobic.002G329900, Sobic.001G421000, Sobic.005G078950, Sobic.009G147600, Sobic.001G096200, Sobic.007G107000,
Sobic.002G235200, Sobic.001G333200, Sobic.004G181300, Sobic.001G077100, Sobic.004G041200, Sobic.001G378900, Sobic.006G016500, Sobic.005G157400, Sobic.001G453400, Sobic.007G183300, Sobic.002G253800, Sobic.004G001700, Sobic.009G172800, Sobic.010G051200, Sobic.006G073001, Sobic.005G133133, Sobic.001G301700, Sobic.004G127350, Sobic.002G256700, Sobic.007G143100, Sobic.010G150100, Sobic.002G208400, Sobic.004G146000, Sobic.002G015000, Sobic.003G361000,
Sobic.003G207300, Sobic.003G363800, Sobic.010G246132, Sobic.005G197000, Sobic.001G408900, Sobic.005G043700, Sobic.001G083701, Sobic.002G249101, Sobic.003G014300, Sobic.003G181900, Sobic.004G103000, Sobic.004G297400, Sobic.002G066000, Sobic.004G051401, Sobic.010G074960, Sobic.002G322000, Sobic.004G055901, Sobic.003G201700, Sobic.010G044001, Sobic.006G007450, Sobic.008G140600, Sobic.004G183501, Sobic.004G017900, Sobic.003G030100, Sobic.001G477650,
Sobic.009G255200, Sobic.006G110101, Sobic.005G120900, Sobic.010G104900, Sobic.007G191700, Sobic.001G025800, Sobic.002G334600, Sobic.009G146500, Sobic.010G280000, Sobic.006G022700, Sobic.K024500, Sobic.003G263001, Sobic.009G194801, Sobic.004G090300, Sobic.010G124700, Sobic.001G394466, Sobic.010G236100, Sobic.004G012800, Sobic.007G197100, Sobic.009G162401, Sobic.001G095800, Sobic.009G076900, Sobic.004G257300, Sobic.010G058650, Sobic.002G381750,
Sobic.008G043800, Sobic.002G362200, Sobic.005G113300, Sobic.007G044100, Sobic.001G359300, Sobic.001G346900, Sobic.010G142501, Sobic.001G065700, Sobic.006G272000, Sobic.003G347800, Sobic.002G373950, Sobic.002G019600, Sobic.007G142801, Sobic.009G215700, Sobic.002G394500, Sobic.005G196200, Sobic.004G191100, Sobic.006G029400, Sobic.004G352400, Sobic.009G102000, Sobic.003G117000, Sobic.005G144201, Sobic.003G266001, Sobic.005G217400, Sobic.009G256200,
Sobic.002G177300, Sobic.002G216250, Sobic.008G189600, Sobic.009G260700, Sobic.002G408800, Sobic.010G037101, Sobic.008G190700, Sobic.001G264500, Sobic.002G068800, Sobic.001G256200, Sobic.003G049200, Sobic.010G228200, Sobic.003G417000, Sobic.002G177700, Sobic.003G350100, Sobic.006G165600, Sobic.007G216001, Sobic.010G072600, Sobic.008G027800, Sobic.002G124900, Sobic.005G208425, Sobic.002G369400, Sobic.008G173800, Sobic.002G226600, Sobic.007G177500,
Sobic.004G250400, Sobic.002G409200, Sobic.009G183400, Sobic.005G165300, Sobic.001G329200, Sobic.004G023500, Sobic.002G268966, Sobic.006G065100, Sobic.004G308900, Sobic.003G235200, Sobic.001G537800, Sobic.010G195200, Sobic.004G025300, Sobic.008G154100, Sobic.004G007100, Sobic.010G209200, Sobic.005G199101, Sobic.008G029850, Sobic.003G025200, Sobic.004G296800, Sobic.002G255700, Sobic.009G209500, Sobic.001G094700, Sobic.001G262000, Sobic.005G190100,
Sobic.001G138200, Sobic.007G186200, Sobic.003G431400, Sobic.002G163700, Sobic.002G042000, Sobic.002G175300, Sobic.002G204000, Sobic.003G002000, Sobic.001G176200, Sobic.004G088551, Sobic.002G200500, Sobic.002G002600, Sobic.004G039400, Sobic.003G224700, Sobic.009G031300, Sobic.009G060100, Sobic.004G137801, Sobic.007G099100, Sobic.006G206800, Sobic.007G011300, Sobic.009G060000, Sobic.008G154700, Sobic.001G354000, Sobic.005G133266, Sobic.005G156201,
Sobic.001G280000, Sobic.002G247000, Sobic.003G291050, Sobic.006G075500, Sobic.002G087400, Sobic.001G163900, Sobic.002G137800, Sobic.005G167800, Sobic.007G009900, Sobic.004G118300, Sobic.007G005850, Sobic.003G249400, Sobic.003G024700, Sobic.002G292300, Sobic.010G249700, Sobic.004G347866, Sobic.004G040400, Sobic.001G449700, Sobic.004G031600, Sobic.005G077400, Sobic.008G187700, Sobic.001G128100, Sobic.005G166100, Sobic.004G054000, Sobic.003G049500,
Sobic.009G208200, Sobic.005G020700, Sobic.003G248000, Sobic.002G321500, Sobic.002G253400, Sobic.002G291900, Sobic.003G282600, Sobic.007G081900, Sobic.001G142600, Sobic.009G149100, Sobic.006G216150, Sobic.001G323900, Sobic.004G299200, Sobic.006G234601, Sobic.002G211700, Sobic.010G247400, Sobic.003G336200, Sobic.005G103100, Sobic.002G039700, Sobic.006G205600, Sobic.004G343000, Sobic.009G215500, Sobic.009G198350, Sobic.003G079466, Sobic.010G061500,
Sobic.003G230600, Sobic.007G125300, Sobic.004G014200, Sobic.001G541000, Sobic.008G078200, Sobic.002G290300, Sobic.004G337700, Sobic.004G310600, Sobic.002G301100, Sobic.003G062200, Sobic.004G358800, Sobic.002G076866, Sobic.010G251900, Sobic.004G207733, Sobic.003G275100, Sobic.002G014032, Sobic.008G046500, Sobic.007G146200, Sobic.010G130700, Sobic.001G324800, Sobic.002G257900, Sobic.010G090850, Sobic.001G081800, Sobic.002G231300, Sobic.001G247101,
Sobic.001G143600, Sobic.002G426650, Sobic.007G121700, Sobic.002G060400, Sobic.004G318200, Sobic.004G353500, Sobic.009G241000, Sobic.002G230301, Sobic.001G481300, Sobic.001G511600, Sobic.001G055800, Sobic.004G115500, Sobic.002G398600, Sobic.006G070032, Sobic.009G022200, Sobic.009G125700, Sobic.001G006900, Sobic.010G023800, Sobic.002G361900, Sobic.004G322200, Sobic.004G052900, Sobic.003G164600, Sobic.010G057200, Sobic.009G048700, Sobic.003G245101,
Sobic.002G129100, Sobic.003G201850, Sobic.006G099650, Sobic.007G060100, Sobic.002G416000, Sobic.006G259800, Sobic.009G123900, Sobic.005G152800, Sobic.006G039300, Sobic.002G174500, Sobic.001G224000, Sobic.002G003900, Sobic.001G394700, Sobic.005G072300, Sobic.010G239166, Sobic.004G023600, Sobic.002G035300, Sobic.006G035950, Sobic.006G022800, Sobic.001G280500, Sobic.003G202600, Sobic.009G204000, Sobic.004G062900, Sobic.001G041800, Sobic.009G243900,
Sobic.006G098800, Sobic.010G004900, Sobic.001G234300, Sobic.010G082900, Sobic.002G274100, Sobic.002G076400, Sobic.005G088900, Sobic.010G244800, Sobic.003G183100, Sobic.001G515900, Sobic.006G020500, Sobic.002G260300, Sobic.002G115400, Sobic.010G068800, Sobic.008G043450, Sobic.005G217200, Sobic.004G314800, Sobic.006G274833, Sobic.010G174600, Sobic.010G066500, Sobic.007G130900, Sobic.010G110500, Sobic.003G209101, Sobic.009G066800, Sobic.009G100300,
Sobic.005G184050, Sobic.007G220500, Sobic.006G012900, Sobic.002G313900, Sobic.010G093500, Sobic.009G113900, Sobic.006G225800, Sobic.009G072800, Sobic.005G138600, Sobic.008G135401, Sobic.010G038400, Sobic.007G189900, Sobic.009G046700, Sobic.006G228100, Sobic.005G115000, Sobic.002G311400, Sobic.002G110400, Sobic.003G421400, Sobic.006G253000, Sobic.006G138850, Sobic.002G257750, Sobic.002G056900, Sobic.003G234701, Sobic.004G164200, Sobic.004G042501,
Sobic.010G022000, Sobic.006G274500, Sobic.005G040000, Sobic.001G216400, Sobic.010G174100, Sobic.002G139400, Sobic.010G021600, Sobic.003G116300, Sobic.001G074900, Sobic.003G219700, Sobic.002G052400, Sobic.002G257500, Sobic.008G088851, Sobic.009G089200, Sobic.004G081701, Sobic.004G206300, Sobic.005G160900, Sobic.007G201700, Sobic.004G244200, Sobic.002G136800, Sobic.004G235500, Sobic.003G389700, Sobic.002G130350, Sobic.K001301, Sobic.002G299000,
Sobic.004G178100, Sobic.004G291000, Sobic.010G094700, Sobic.001G261549, Sobic.010G195450, Sobic.002G027700, Sobic.001G208600, Sobic.005G149100, Sobic.007G048300, Sobic.004G140900, Sobic.003G182501, Sobic.001G312350, Sobic.001G458300, Sobic.002G319832, Sobic.005G004500, Sobic.008G091300, Sobic.001G420350, Sobic.009G191000, Sobic.005G139150, Sobic.009G249600, Sobic.002G146701, Sobic.007G035700, Sobic.008G005000, Sobic.001G373100, Sobic.002G244700,
Sobic.008G105000, Sobic.003G406900, Sobic.003G316500, Sobic.009G072600, Sobic.001G262800, Sobic.004G162400, Sobic.010G197900, Sobic.008G180600, Sobic.010G216000, Sobic.010G253200, Sobic.007G158100, Sobic.005G075500, Sobic.008G061801, Sobic.007G072300, Sobic.002G124100, Sobic.003G073620, Sobic.005G201501, Sobic.005G009200, Sobic.005G157300, Sobic.003G039500, Sobic.004G113400, Sobic.010G034400, Sobic.005G149300, Sobic.008G103250, Sobic.008G143800,
Sobic.009G236600, Sobic.004G198800, Sobic.002G116100, Sobic.010G198400, Sobic.001G347100, Sobic.002G399800, Sobic.002G368400, Sobic.006G174725, Sobic.009G047033, Sobic.006G245800, Sobic.008G038200, Sobic.007G082100, Sobic.006G034100, Sobic.010G109450, Sobic.004G274800, Sobic.002G009800, Sobic.002G406400, Sobic.005G085800, Sobic.006G260101, Sobic.006G045700, Sobic.010G089100, Sobic.002G216700, Sobic.006G114500, Sobic.002G181400, Sobic.004G163350,
Sobic.002G035600, Sobic.001G413400, Sobic.002G414600, Sobic.008G155900, Sobic.010G157500, Sobic.001G435201, Sobic.001G316300, Sobic.004G200000, Sobic.002G064100, Sobic.003G292932, Sobic.008G163500, Sobic.003G065700, Sobic.002G033200, Sobic.001G323801, Sobic.006G011800, Sobic.002G043500, Sobic.006G235500, Sobic.002G382100, Sobic.008G131900, Sobic.004G190800, Sobic.003G119700, Sobic.004G150700, Sobic.009G107080, Sobic.001G302100, Sobic.003G066900,
Sobic.009G041301, Sobic.010G214400, Sobic.006G189801, Sobic.009G154400, Sobic.006G229200, Sobic.006G001100, Sobic.009G116900, Sobic.003G052800, Sobic.001G322500, Sobic.008G126100, Sobic.002G230500, Sobic.002G206400, Sobic.010G174550, Sobic.004G049500, Sobic.006G022400, Sobic.002G356700, Sobic.003G315332, Sobic.004G144800, Sobic.001G081000, Sobic.006G156600, Sobic.009G225600, Sobic.006G100900, Sobic.002G286200, Sobic.005G226300, Sobic.005G041500,
Sobic.004G316350, Sobic.008G035633, Sobic.003G155300, Sobic.009G233900, Sobic.001G504500, Sobic.010G006100, Sobic.009G083450, Sobic.010G099200, Sobic.006G021200, Sobic.002G270700, Sobic.002G073100, Sobic.001G448300, Sobic.006G075350, Sobic.009G136400, Sobic.004G301800, Sobic.002G144600, Sobic.001G011800, Sobic.005G128400, Sobic.002G378300, Sobic.002G033700, Sobic.003G039000, Sobic.007G012300, Sobic.005G158100, Sobic.008G179700, Sobic.010G018200,
Sobic.007G069101, Sobic.001G036050, Sobic.010G189000, Sobic.010G227800, Sobic.009G219400, Sobic.010G234200, Sobic.006G107000, Sobic.005G016300, Sobic.004G194400, Sobic.006G000200, Sobic.002G054200, Sobic.005G138500, Sobic.001G478900, Sobic.009G073200, Sobic.005G217700, Sobic.001G112350, Sobic.003G224400, Sobic.008G036500, Sobic.003G096600, Sobic.003G424000, Sobic.004G032800, Sobic.003G093100, Sobic.K003250, Sobic.001G423900, Sobic.K040800,
Sobic.009G035900, Sobic.005G054900, Sobic.008G178400, Sobic.002G176900, Sobic.010G069700, Sobic.008G036200, Sobic.004G345001, Sobic.002G057600, Sobic.001G249700, Sobic.010G206900, Sobic.001G022100, Sobic.004G035300, Sobic.005G052300, Sobic.002G011100, Sobic.005G027300, Sobic.007G167300, Sobic.005G175150, Sobic.002G019500, Sobic.002G274900, Sobic.005G137700, Sobic.003G237700, Sobic.004G193000, Sobic.001G440200, Sobic.005G011700, Sobic.003G361600,
Sobic.003G068100, Sobic.001G217300, Sobic.002G401301, Sobic.001G185000, Sobic.005G017632, Sobic.001G510650, Sobic.004G305766, Sobic.010G031500, Sobic.003G063500, Sobic.007G124200, Sobic.005G185300, Sobic.010G253901, Sobic.009G142000, Sobic.010G275200, Sobic.001G308200, Sobic.001G311601, Sobic.005G133900, Sobic.K024800, Sobic.010G097900, Sobic.004G025600, Sobic.005G044400, Sobic.001G389600, Sobic.006G257500, Sobic.007G055000, Sobic.007G181000,
Sobic.010G265800, Sobic.004G016700, Sobic.007G049100, Sobic.010G265400, Sobic.001G233300, Sobic.004G359400, Sobic.008G132550, Sobic.003G382000, Sobic.010G268900, Sobic.005G169600, Sobic.002G390400, Sobic.004G127500, Sobic.009G072000, Sobic.002G156400, Sobic.007G074600, Sobic.001G469100, Sobic.004G188201, Sobic.002G172800, Sobic.003G127500, Sobic.002G185200, Sobic.002G373400, Sobic.001G442100, Sobic.005G092700, Sobic.003G440500, Sobic.010G072200,
Sobic.001G344150, Sobic.003G207200, Sobic.009G244800, Sobic.008G042000, Sobic.005G227050, Sobic.010G028700, Sobic.001G296800, Sobic.009G232100, Sobic.002G431366, Sobic.005G203750, Sobic.008G173300, Sobic.005G036600, Sobic.002G019400, Sobic.004G050300, Sobic.010G128700, Sobic.004G093700, Sobic.002G258200, Sobic.002G044900, Sobic.005G005600, Sobic.004G207766, Sobic.009G213000, Sobic.001G188500, Sobic.002G311300, Sobic.001G413900, Sobic.005G220250,
Sobic.004G314000, Sobic.001G283600, Sobic.008G017900, Sobic.004G253500, Sobic.001G398800, Sobic.009G249500, Sobic.009G250700, Sobic.004G166600, Sobic.009G257300, Sobic.010G003700, Sobic.009G051900, Sobic.008G040600, Sobic.003G312000, Sobic.005G208700, Sobic.002G239900, Sobic.001G410600, Sobic.009G195400, Sobic.001G530300, Sobic.004G283201, Sobic.002G256800, Sobic.002G234600, Sobic.002G281900, Sobic.007G016000, Sobic.001G008300, Sobic.009G208500,
Sobic.010G246300, Sobic.003G038800, Sobic.005G079201, Sobic.K044415, Sobic.002G091300, Sobic.002G196350, Sobic.010G048500, Sobic.008G026100, Sobic.002G104900, Sobic.004G146200, Sobic.005G045000, Sobic.005G079400, Sobic.002G267500, Sobic.010G009466, Sobic.005G060100, Sobic.007G060000, Sobic.008G133750, Sobic.006G075700, Sobic.002G246900, Sobic.004G086150, Sobic.002G342901, Sobic.001G286050, Sobic.006G280600, Sobic.002G279000, Sobic.008G111700,
Sobic.002G331500, Sobic.005G227400, Sobic.009G067400, Sobic.010G051800, Sobic.006G142500, Sobic.004G065300, Sobic.009G114900, Sobic.010G249800, Sobic.001G105700, Sobic.005G193900, Sobic.006G009100, Sobic.004G027800, Sobic.001G366900, Sobic.003G067800, Sobic.002G136400, Sobic.009G025200, Sobic.004G350100, Sobic.005G109101, Sobic.008G175200, Sobic.004G198500, Sobic.008G106000, Sobic.003G345600, Sobic.008G094600, Sobic.006G095500, Sobic.010G263151,
Sobic.002G367000, Sobic.010G092100, Sobic.004G050200, Sobic.001G356300, Sobic.004G174800, Sobic.001G534300, Sobic.001G030500, Sobic.002G381900, Sobic.003G128575, Sobic.003G281000, Sobic.001G396050, Sobic.008G084401, Sobic.009G075100, Sobic.005G196900, Sobic.004G278200, Sobic.002G370500, Sobic.009G047900, Sobic.008G060300, Sobic.008G072050, Sobic.010G111700, Sobic.010G190700, Sobic.002G340600, Sobic.004G090000, Sobic.004G298100, Sobic.002G049400,
Sobic.002G056800, Sobic.002G292900, Sobic.008G048501, Sobic.010G205700, Sobic.003G351300, Sobic.007G020100, Sobic.009G134400, Sobic.009G044400, Sobic.007G062700, Sobic.008G053300, Sobic.007G054800, Sobic.009G055200, Sobic.001G455433, Sobic.003G288600, Sobic.010G255000, Sobic.001G157300, Sobic.002G229700, Sobic.001G193800, Sobic.005G069000, Sobic.010G235900, Sobic.007G029000, Sobic.008G042500, Sobic.004G302700, Sobic.006G085100, Sobic.003G254900,
Sobic.010G115400, Sobic.001G111700, Sobic.006G252600, Sobic.002G314950, Sobic.010G015700, Sobic.004G209300, Sobic.001G393500, Sobic.010G132100, Sobic.006G032200, Sobic.008G113300, Sobic.003G126600, Sobic.003G381900, Sobic.K007100, Sobic.005G129301, Sobic.001G505300, Sobic.004G354600, Sobic.007G035300, Sobic.001G306700, Sobic.001G123900, Sobic.001G540400, Sobic.005G205800, Sobic.007G070900, Sobic.003G086900, Sobic.009G081400, Sobic.001G052800,
Sobic.002G426300, Sobic.003G250900, Sobic.005G133800, Sobic.004G073166, Sobic.003G160600, Sobic.009G104300, Sobic.002G232800, Sobic.007G215300, Sobic.001G417500, Sobic.005G148201, Sobic.009G015300, Sobic.001G005900, Sobic.007G037000, Sobic.004G321800, Sobic.004G202500, Sobic.001G060200, Sobic.001G491200, Sobic.002G200900, Sobic.002G094600, Sobic.003G245201, Sobic.009G010800, Sobic.007G039856, Sobic.006G127400, Sobic.005G099600, Sobic.002G202000,
Sobic.004G071650, Sobic.005G021950, Sobic.001G532800, Sobic.001G011300, Sobic.010G262400, Sobic.003G423000, Sobic.007G042900, Sobic.010G020100, Sobic.007G155100, Sobic.005G158901, Sobic.001G060100, Sobic.003G211600, Sobic.005G214150, Sobic.003G033200, Sobic.003G270200, Sobic.009G200632, Sobic.006G217300, Sobic.002G123900, Sobic.001G198400, Sobic.003G390000, Sobic.004G203700, Sobic.005G210600, Sobic.002G024650, Sobic.007G142000, Sobic.002G050000,
Sobic.009G081900, Sobic.008G159701, Sobic.004G031200, Sobic.006G266400, Sobic.007G055100, Sobic.003G184600, Sobic.004G323700, Sobic.008G165900, Sobic.005G138800, Sobic.002G065600, Sobic.008G171050, Sobic.003G365900, Sobic.005G212400, Sobic.002G425900, Sobic.008G096050, Sobic.004G061800, Sobic.004G133000, Sobic.003G388201, Sobic.001G026900, Sobic.005G204700, Sobic.003G316300, Sobic.001G334100, Sobic.002G112000, Sobic.002G409300, Sobic.010G206700,
Sobic.003G428900, Sobic.007G011000, Sobic.007G023300, Sobic.008G177700, Sobic.007G128100, Sobic.005G029500, Sobic.010G201200, Sobic.001G021400, Sobic.001G100200, Sobic.007G190200, Sobic.004G145600, Sobic.004G154900, Sobic.002G287900, Sobic.001G227000, Sobic.008G049100, Sobic.002G014900, Sobic.001G197100, Sobic.006G183800, Sobic.005G017300, Sobic.004G190900, Sobic.006G166800, Sobic.002G316100, Sobic.003G224300, Sobic.007G075301, Sobic.008G169800,
Sobic.001G168000, Sobic.002G418000, Sobic.003G219400, Sobic.001G083100, Sobic.001G183100, Sobic.008G047700, Sobic.007G217800, Sobic.010G118500, Sobic.005G120800, Sobic.010G041900, Sobic.010G262600, Sobic.001G139500, Sobic.008G181000, Sobic.007G137300, Sobic.002G154300, Sobic.010G145650, Sobic.004G088400, Sobic.003G119000, Sobic.001G071500, Sobic.002G034100, Sobic.004G286600, Sobic.010G063433, Sobic.007G068300, Sobic.003G066100, Sobic.003G044200,
Sobic.002G185400, Sobic.006G263600, Sobic.010G209100, Sobic.007G052900, Sobic.004G164500, Sobic.001G104700, Sobic.003G218200, Sobic.005G207300, Sobic.K001900, Sobic.004G144600, Sobic.001G504800, Sobic.001G020350, Sobic.001G143800, Sobic.001G360200, Sobic.004G014500, Sobic.001G253750, Sobic.004G151800, Sobic.005G027920, Sobic.001G340300, Sobic.009G053400, Sobic.009G082550, Sobic.002G097400, Sobic.008G062601, Sobic.005G124700, Sobic.004G327300,
Sobic.002G357700, Sobic.003G420500, Sobic.003G419900, Sobic.002G374700, Sobic.001G383100, Sobic.008G083000, Sobic.006G114700, Sobic.001G018700, Sobic.007G068500, Sobic.005G056000, Sobic.004G161100, Sobic.008G181900, Sobic.006G189300, Sobic.001G419200, Sobic.001G456300, Sobic.007G185200, Sobic.001G244300, Sobic.001G087000, Sobic.003G190000, Sobic.008G191500, Sobic.008G136200, Sobic.009G232266, Sobic.005G055700, Sobic.010G180550, Sobic.004G200100,
Sobic.003G034250, Sobic.006G229500, Sobic.002G194300, Sobic.002G221500, Sobic.004G051300, Sobic.008G156000, Sobic.010G153300, Sobic.002G166150, Sobic.010G008700, Sobic.009G197400, Sobic.008G069100, Sobic.002G235600, Sobic.004G221500, Sobic.008G168000, Sobic.002G205900, Sobic.004G119600, Sobic.002G193500, Sobic.007G081701, Sobic.004G149200, Sobic.003G279900, Sobic.009G255000, Sobic.003G032100, Sobic.002G419600, Sobic.003G417600, Sobic.009G171900,
Sobic.010G002400, Sobic.007G190901, Sobic.002G342800, Sobic.001G286500, Sobic.008G074900, Sobic.010G147400, Sobic.010G220800, Sobic.004G227300, Sobic.010G272400, Sobic.009G171800, Sobic.005G150900, Sobic.002G370000, Sobic.009G064300, Sobic.008G176900, Sobic.008G088809, Sobic.007G023700, Sobic.006G106700, Sobic.010G190350, Sobic.003G179100, Sobic.006G104800, Sobic.007G194900, Sobic.007G081200, Sobic.003G137300, Sobic.005G211301, Sobic.002G171300,
Sobic.006G228700, Sobic.004G315000, Sobic.002G175400, Sobic.002G101600, Sobic.005G056800, Sobic.003G218900, Sobic.002G414500, Sobic.001G203650, Sobic.001G100900, Sobic.003G333000, Sobic.007G176500, Sobic.002G213100, Sobic.010G120900, Sobic.007G046100, Sobic.009G235300, Sobic.006G281200, Sobic.001G047100, Sobic.001G307450, Sobic.004G142700, Sobic.003G090650, Sobic.005G077933, Sobic.004G168300, Sobic.004G188900, Sobic.008G089900, Sobic.001G102500,
Sobic.005G052700, Sobic.010G136601, Sobic.003G445500, Sobic.010G108401, Sobic.003G272900, Sobic.001G182800, Sobic.002G187350, Sobic.010G001800, Sobic.002G069400, Sobic.008G133400, Sobic.002G129600, Sobic.001G206200, Sobic.002G042300, Sobic.002G213900, Sobic.002G245700, Sobic.010G207500, Sobic.004G255100, Sobic.010G188500, Sobic.009G198100, Sobic.001G371300, Sobic.003G175050, Sobic.010G175000, Sobic.001G261537, Sobic.010G136400, Sobic.009G208400,
Sobic.007G087900, Sobic.007G188900, Sobic.005G199050, Sobic.009G048800, Sobic.009G153000, Sobic.009G130400, Sobic.002G355000, Sobic.005G030850, Sobic.002G065000, Sobic.004G348600, Sobic.005G089400, Sobic.008G062500, Sobic.004G309300, Sobic.003G343700, Sobic.004G144000, Sobic.007G180600, Sobic.004G128700, Sobic.002G307100, Sobic.005G033900, Sobic.001G071300, Sobic.002G056400, Sobic.009G182800, Sobic.004G275600, Sobic.002G392300, Sobic.001G342800,
Sobic.002G128200, Sobic.001G274700, Sobic.005G050032, Sobic.010G032600, Sobic.003G280700, Sobic.005G038100, Sobic.010G263001, Sobic.001G262900, Sobic.004G304900, Sobic.005G154700, Sobic.001G186850, Sobic.007G046000, Sobic.007G180300, Sobic.005G107200, Sobic.002G295100, Sobic.009G003400, Sobic.006G198000, Sobic.003G102000, Sobic.004G135200, Sobic.010G086700, Sobic.008G077400, Sobic.002G142132, Sobic.008G126700, Sobic.009G214800, Sobic.009G213100,
Sobic.009G197100, Sobic.006G200700, Sobic.002G049700, Sobic.007G183500, Sobic.007G188001, Sobic.001G182000, Sobic.004G143100, Sobic.002G406500, Sobic.006G066650, Sobic.010G087000, Sobic.004G173400, Sobic.007G177700, Sobic.007G166100, Sobic.001G533200, Sobic.002G391000, Sobic.003G287100, Sobic.006G079100, Sobic.001G540000, Sobic.010G234700, Sobic.008G154600, Sobic.009G244700, Sobic.006G075300, Sobic.009G141500, Sobic.004G305900, Sobic.008G024600,
Sobic.002G032000, Sobic.001G122500, Sobic.006G227750, Sobic.002G033900, Sobic.010G244701, Sobic.002G186100, Sobic.003G398300, Sobic.003G110932, Sobic.001G215100, Sobic.010G272101, Sobic.004G224400, Sobic.004G056100, Sobic.010G013600, Sobic.001G087400, Sobic.003G293500, Sobic.007G073750, Sobic.009G139500, Sobic.009G046600, Sobic.010G176200, Sobic.005G030200, Sobic.003G208500, Sobic.006G034900, Sobic.002G177900, Sobic.003G038200, Sobic.004G348000,
Sobic.004G204300, Sobic.009G138401, Sobic.002G363000, Sobic.005G106101, Sobic.002G258500, Sobic.001G520800, Sobic.001G432000, Sobic.009G194100, Sobic.002G181900, Sobic.006G278700, Sobic.002G034900, Sobic.004G178500, Sobic.003G079775, Sobic.006G167400, Sobic.009G114700, Sobic.002G337600, Sobic.007G033900, Sobic.007G146100, Sobic.009G014400, Sobic.003G338000, Sobic.K014200, Sobic.008G001200, Sobic.010G033500, Sobic.002G202200, Sobic.001G356800,
Sobic.009G017600, Sobic.005G125100, Sobic.002G300500, Sobic.003G257400, Sobic.006G226000, Sobic.002G325600, Sobic.008G033700, Sobic.010G037300, Sobic.003G357300, Sobic.010G252200, Sobic.009G228000, Sobic.001G126200, Sobic.010G049700, Sobic.004G078400, Sobic.003G232400, Sobic.001G531500, Sobic.006G261550, Sobic.010G192600, Sobic.008G007700, Sobic.008G069000, Sobic.009G133400, Sobic.010G186300, Sobic.004G097900, Sobic.010G068051, Sobic.008G164850,
Sobic.007G079901, Sobic.005G191101, Sobic.007G218800, Sobic.008G163700, Sobic.002G325000, Sobic.008G032600, Sobic.008G029700, Sobic.002G016600, Sobic.K022500, Sobic.003G283000, Sobic.008G055000, Sobic.001G186500, Sobic.006G219150, Sobic.002G136300, Sobic.002G368200, Sobic.001G143700, Sobic.002G342700, Sobic.008G179800, Sobic.004G118800, Sobic.003G079300, Sobic.005G128100, Sobic.003G124600, Sobic.008G075100, Sobic.003G332900, Sobic.007G196700,
Sobic.001G412001, Sobic.003G395800, Sobic.001G287101, Sobic.003G181000, Sobic.006G110500, Sobic.002G020000, Sobic.002G054901, Sobic.008G087100, Sobic.002G344700, Sobic.002G260400, Sobic.007G046400, Sobic.008G189700, Sobic.010G153700, Sobic.004G049800, Sobic.005G170500, Sobic.004G100500, Sobic.003G356850, Sobic.001G317500, Sobic.001G002050, Sobic.010G040300, Sobic.001G159500, Sobic.002G118500, Sobic.006G206400, Sobic.007G203000, Sobic.007G161100,
Sobic.010G217466, Sobic.007G096600, Sobic.005G199300, Sobic.004G177700, Sobic.006G092500, Sobic.002G146601, Sobic.007G151100, Sobic.007G099133, Sobic.001G401600, Sobic.002G200700, Sobic.002G021500, Sobic.003G444800, Sobic.007G077400, Sobic.004G131900, Sobic.002G017000, Sobic.001G502400, Sobic.008G186300, Sobic.002G061800, Sobic.002G153050, Sobic.007G188100, Sobic.003G254850, Sobic.002G403300, Sobic.004G247300, Sobic.008G179600, Sobic.007G223900,
Sobic.002G347800, Sobic.003G037200, Sobic.002G252100, Sobic.001G300800, Sobic.002G054700, Sobic.005G090100, Sobic.003G167825, Sobic.003G417900, Sobic.001G536100, Sobic.004G203100, Sobic.009G248000, Sobic.004G050800, Sobic.008G145000, Sobic.010G215500, Sobic.004G265600, Sobic.001G166200, Sobic.004G220400, Sobic.007G169200, Sobic.003G313100, Sobic.003G091550, Sobic.005G163100, Sobic.009G076200, Sobic.006G039000, Sobic.002G152100, Sobic.006G263900
